Organism: Paenibacillus xylanivorans. Proteins placed by automatic annotation (unreviewed entries).

Sub-pathway: (S)-tetrahydrodipicolinate from L-aspartate
Step 1 of 4: aspartate kinase (EC 2.7.2.4). Genes: AMS66_30860 (A0A0M9BI72), AMS66_27805 (A0A0M9BJK7)
  L-aspartate + ATP = 4-phospho-L-aspartate + ADP [RHEA:23776]
Step 3 of 4: 4-hydroxy-tetrahydrodipicolinate synthase (EC 4.3.3.7). Genes: dapA (AMS66_12090, A0A0M9BR07), dapA (AMS66_27810, A0A0N0C2Y3)
  L-aspartate 4-semialdehyde + pyruvate = (2S,4S)-4-hydroxy-2,3,4,5-tetrahydrodipicolinate + H2O + H(+) [RHEA:34171]
Step 4 of 4: 4-hydroxy-tetrahydrodipicolinate reductase (EC 1.17.1.8). Genes: dapB (AMS66_10305, A0A0M9BP75)
  (S)-2,3,4,5-tetrahydrodipicolinate + NADP(+) + H2O = (2S,4S)-4-hydroxy-2,3,4,5-tetrahydrodipicolinate + NADPH + H(+) [RHEA:35331]
  (S)-2,3,4,5-tetrahydrodipicolinate + NAD(+) + H2O = (2S,4S)-4-hydroxy-2,3,4,5-tetrahydrodipicolinate + NADH + H(+) [RHEA:35323]

Sub-pathway: DL-2,6-diaminopimelate from (S)-tetrahydrodipicolinate
Step 1 of 1: diaminopimelate dehydrogenase (EC 1.4.1.16). Genes: AMS66_14505 (A0A0N1IWP9)
  meso-2,6-diaminopimelate + NADP(+) + H2O = (S)-2-amino-6-oxoheptanedioate + NH4(+) + NADPH + H(+) [RHEA:13561]

Sub-pathway: DL-2,6-diaminopimelate from LL-2,6-diaminopimelate
Step 1 of 1: diaminopimelate epimerase (EC 5.1.1.7). Genes: dapF (AMS66_30240, A0A0N0UGK1)
  (2S,6S)-2,6-diaminopimelate = meso-2,6-diaminopimelate [RHEA:15393]

Sub-pathway: L-lysine from DL-2,6-diaminopimelate
Step 1 of 1: diaminopimelate decarboxylase (EC 4.1.1.20). Genes: lysA (AMS66_31155, A0A0N0C2F9)
  meso-2,6-diaminopimelate + H(+) = L-lysine + CO2 [RHEA:15101]

Pathway: L-lysine biosynthesis via DAP pathway (amino-acid biosynthesis) in Paenibacillus xylanivorans.
